Organism: Bos taurus

Inferred computationally, by protein orthology, from the curated human pathway; names of forms and residue numbers follow that pathway's proteins.

Steps in order:

Reaction 1: alpha-secretase cleaves the p75NTR extracellular domain
Reaction: NGFR [plasma membrane] => NGFR(29-250) [extracellular region] + NGFR(251-427) [plasma membrane]
Enzyme or catalyst: p-S,T-ADAM17(215-827):Zn2+ [plasma membrane], metallopeptidase activity
Where:
  p-S,T-ADAM17(215-827):Zn2+ = complex of Zn2+, ADAM17(215-827):Zn2+
  ADAM17(215-827):Zn2+ = complex of ADAM17(215-824), Zn2+
References, PMID: 12913006, 12843241, 15701642
Leads to: step 2

Reaction 2: The p75NTR C-terminal fragment enters endosomes
Reaction: NGFR(251-427) [plasma membrane] => NGFR(251-427) [endosome]
References, PMID: 12843241
Leads to: step 3

Reaction 3: gamma-secretase cleaves the p75NTR transmembrane domain
Reaction: NGFR(251-427) [plasma membrane] => NGFR(273-427) [cytosol] + NGFR(251-272) [plasma membrane]
Enzyme or catalyst: gamma-secretase complex [plasma membrane], endopeptidase activity
Where:
  gamma-secretase complex = complex of PSEN, NCSTN, PSENEN, APH-1
  PSEN = any of PSEN2, PSEN1
  PSEN2 = complex of PSEN2(298-448), PSEN2(1-297)
  PSEN1 = complex of PSEN1(299-467), PSEN1(1-298)
  APH-1 = any of APH1B, APH1A
References, PMID: 12843241
Leads to: step 5, step 4

Reaction 4: p75NTR ICD signals to NF-kB
Reaction: NGFR(273-427) + NFKB1(1-433):RELA + TRAF6 => NF-kB:p75NTR ICD:TRAF6
Takes place in: cytosol
Where:
  NFKB1(1-433):RELA = complex of NFKB1(1-433), RELA
  NF-kB:p75NTR ICD:TRAF6 = complex of NGFR(273-427), NFKB1(1-433):RELA, TRAF6
References, PMID: 12843241

Reaction 5: Part of the ICD migrates to the nucleus
Reaction: NGFR(273-427) [cytosol] => NGFR(273-427) [nucleoplasm]
References, PMID: 12843241

Participating genes (11): ADAM17, APH1A, APH1B, NCSTN, NFKB1, NGFR, PSEN1, PSEN2, PSENEN, RELA, TRAF6

These steps make up the pathway: Regulated proteolysis of p75NTR
Reactome R-BTA-193692; GO: membrane protein intracellular domain proteolysis (GO:0031293)

Parent pathway: p75 NTR receptor-mediated signalling

References, PMID: 17986144, 17215246